Gut microbiome atlas model msp_0743, a genome-scale metabolic model of unclassified Bacteroidales (metagenomic species pangenome msp_0743): subsystems with one or two reactions
The model file names no subsystems; reactions are grouped by the subsystem or pathway that their identifiers have in BiGG, VMH, KEGG or MetaCyc, so a group may be only a fragment of its pathway.

Tropane, piperidine and pyridine alkaloid biosynthesis
1. Putrescine:putrescine 4-aminobutyltransferase (ammonia-forming), EC 2.5.1.44
   2 Putrescine <=> NH3 + Homospermidine  (cytosol)

Riboflavin metabolism
1. ATP:riboflavin 5'-phosphotransferase, EC 2.7.1.26
   ATP + Riboflavin => ADP + FMN  (cytosol)
2. ATP:FMN adenylyltransferase, EC 2.7.7.2
   ATP + FMN => PPi + FAD  (cytosol)

pyruvate fermentation to acetate and lactate I
1. pyruvate:NAD+ 2-oxidoreductase (CoA-acetylating), EC 1.2.4.1, 1.8.1.4, 2.3.1.12, 1.2.1.51
   NAD + CoA + Pyruvate => NADH + CO2 + Acetyl-CoA  (cytosol)

superoxide radicals degradation
1. Superoxide:superoxide oxidoreductase, EC 1.15.1.1
   2 O2- => O2 + H2O2  (cytosol)

Taurine and hypotaurine metabolism
1. ATP:acetate phosphotransferase, EC 2.7.2.1, 2.7.2.15
   ADP + Acetylphosphate => ATP + Acetate + H+  (cytosol)
2. rxn01758
   H2O + NAD + 3-Sulfinoalanine => NADH + H+ + L-Cysteate  (cytosol)

D-Alanine metabolism
1. L-Alanine racemase, EC 5.1.1.1
   L-Alanine <=> D-Alanine  (cytosol)
2. D-AlanineD-Alanine ligase (ADP-forming), EC 6.3.2.4
   ATP + 2 D-Alanine => ADP + Phosphate + H+ + Ala-Ala  (cytosol)

superpathway of chorismate metabolism
1. GTP 7,8-8,9-dihydrolase, EC 3.5.4.16
   H2O + GTP => Formate + H+ + 7,8-Dihydroneopterin 3'-triphosphate  (cytosol)

S-methyl-5-thio-alpha-D-ribose 1-phosphate degradation II
1. O-Acetyl-L-homoserine acetate-lyase (adding methanethiol), EC 2.5.1.49, 4.2.99.10
   MTTL + O-Acetyl-L-homoserine => Acetate + L-Methionine + H+  (cytosol)

beta-alanine biosynthesis II
1. Propanoate:CoA ligase (AMP-forming), EC 6.2.1.17, 6.2.1.1
   ATP + CoA + H+ + Propionate => PPi + AMP + Propionyl-CoA  (cytosol)

Carbon fixation in photosynthetic organisms
1. D-Fructose 6-phosphate:D-glyceraldehyde-3-phosphate glycolaldehyde, EC 2.2.1.1
   D-fructose-6-phosphate + Glyceraldehyde3-phosphate <=> D-Xylulose5-phosphate + D-Erythrose4-phosphate  (cytosol)
2. Sedoheptulose 1,7-bisphosphate D-glyceraldehyde-3-phosphate-lyase, EC 4.1.2.13
   Sedoheptulose 1,7-bisphosphate <=> Glycerone-phosphate + D-Erythrose4-phosphate  (cytosol)

Fatty acid elongation
1. Palmitoyl-CoA hydrolase, EC 3.1.2.2, 3.1.2.22
   H2O + Palmitoyl-CoA => CoA + H+ + Palmitate  (cytosol)
2. (3R)-3-Hydroxyacyl-CoA:NADP+ oxidoreductase, EC 1.1.1.36
   NADPH + H+ + 3-Oxoacyl-CoA => NADP + (R)-3-Hydroxyacyl-CoA  (cytosol)

Toluene degradation
1. 4-hydroxybenzaldehyde:NAD+ oxidoreductase, EC 1.2.1.28, 1.2.1.64, 1.2.1.67
   H2O + NAD + p-Hydroxybenzaldehyde => NADH + 2 H+ + 4-Hydroxybenzoate  (cytosol)

Synthesis and degradation of ketone bodies
1. (S)-3-Hydroxy-3-methylglutaryl-CoA acetoacetate-lyase, EC 4.1.3.4
   HMG-CoA <=> Acetyl-CoA + Acetoacetate  (cytosol)

superpathway of (Kdo)2-lipid A biosynthesis
1. D-Arabinose-5-phosphate ketol-isomerase, EC 5.3.1.13
   D-Arabinose5-phosphate <=> D-Ribulose5-phosphate  (cytosol)

sedoheptulose bisphosphate bypass
1. ATP:Sedoheptulose 7-phosphate 1-phosphotransferase, EC 2.7.1.11
   ATP + Sedoheptulose7-phosphate => ADP + Sedoheptulose 1,7-bisphosphate  (cytosol)

homospermidine biosynthesis
1. Spermidine:putrescine 4-aminobutyltransferase, EC 2.5.1.45, 2.5.1.44
   Putrescine + Spermidine <=> 1,3-Propanediamine + Homospermidine  (cytosol)

Steroid hormone biosynthesis
1. 5alpha-pregnane-3,20-dione:NADP+ 5-oxidoreductase, EC 1.3.1.30
   NADPH + H+ + Progesterone => NADP + 5alpha-Pregnane-3,20-dione  (cytosol)
2. 5alpha-Dihydrodeoxycorticosterone:NADP+ 5-oxidoreductase, EC 1.3.1.30
   NADPH + H+ + DOC <=> NADP + Allopregnane-21-ol-3,20-dione  (cytosol)

L-lysine biosynthesis I
1. L-Aspartate-4-semialdehyde hydro-lyase (adding pyruvate and, EC 4.2.1.52
   Pyruvate + L-Aspartate4-semialdehyde => 2 H2O + H+ + Dihydrodipicolinate  (cytosol)

Phosphonate and phosphinate metabolism
1. CTP:choline-phosphate cytidylyltransferase, EC 2.7.7.15
   CTP + H+ + 2-Trimethylaminoethylphosphonate <=> PPi + CMP-2-trimethylaminoethylphosphonate  (cytosol)

Tyrosine metabolism
1. 4-Hydroxyphenylacetate:CoA ligase (AMP-forming), EC 6.2.1.30, 6.2.1.-
   ATP + CoA + H+ + 4-Hydroxyphenylacetate => PPi + AMP + 4-Hydroxyphenylacetyl-CoA  (cytosol)
2. 3,4-Dihydroxyphenylethyleneglycol:NAD+ oxidoreductase, EC 1.1.1.1
   NADH + H+ + 3,4-Dihydroxymandelaldehyde => NAD + 3,4-Dihydroxyphenylethyleneglycol  (cytosol)

Ascorbate and aldarate metabolism
1. D-Glucuronolactone:NAD+ oxidoreductase, EC 1.2.1.3
   2 H2O + NAD + Glucurone => NADH + 3 H+ + D-Glucarate  (cytosol)
2. rxn07489, EC 3.1.3.-
   H2O + L-Galactose 1-phosphate => Phosphate + H+ + L-Galactose  (cytosol)

D-Arginine and D-ornithine metabolism
1. D-threo-2,4-diaminopentanoate:NADP+ oxidoreductase(phosphorylating), EC 1.2.1.12, 1.4.1.12
   H2O + NADP + 2,4-Diaminopentanoate <=> NADPH + NH3 + H+ + 2-Amino-4-oxopentanoate  (cytosol)

enterobacterial common antigen biosynthesis
1. dTDP-4-amino-4,6-dideoxy-D-galactose:2-oxoglutarate aminotransferase, EC 2.6.1.59, 2.6.1.33
   2-Oxoglutarate + dTDP-4-amino-4,6-dideoxy-D-galactose => L-Glutamate + dTDP-4-oxo-6-deoxy-D-glucose  (cytosol)

lactose degradation II
1. 3-Ketolactose galactohydrolase, EC 3.2.1.23
   H2O + 3-Ketolactose => beta-D-Glucose + 3-Keto-beta-D-galactose  (cytosol)

Selenocompound metabolism
1. Selenocystathionine L-homocysteine-lyase (deaminating), EC 4.4.1.8
   H2O + Selenocystathionine => NH3 + Pyruvate + Selenohomocysteine  (cytosol)
2. Hydrogen selenide:NADP+ oxidoreductase, EC 1.8.1.-
   3 NADPH + 3 H+ + Selenite => 3 H2O + 3 NADP + Selenide  (cytosol)

Valine, leucine and isoleucine biosynthesis
1. (R)-2,3-Dihydroxy-3-methylpentanoate hydro-lyase, EC 4.2.1.9
   2,3-Dihydroxy-3-methylvalerate => H2O + 3MOP  (cytosol)

Chlorocyclohexane and chlorobenzene degradation
1. Chloroacetic acid halidohydrolase, EC 3.8.1.2, 3.8.1.3
   H2O + Chloroacetic acid <=> H+ + Cl- + Glycolate  (cytosol)

acetyl-CoA fermentation to butanoate II
1. (S)-3-Hydroxybutanoyl-CoA:NADP+ oxidoreductase, EC 1.1.1.157
   NADPH + H+ + Acetoacetyl-CoA => NADP + 3-Hydroxybutanoyl-CoA  (cytosol)

Butirosin and neomycin biosynthesis
1. FMNH2:NADP+ oxidoreductase, EC 1.5.1.29
   NADPH + FMN + H+ => NADP + FMNH2  (cytosol)

Limonene and pinene degradation
1. Aldehyde:NAD+ oxidoreductase, EC 1.2.1.3
   H2O + NAD + Perillaldehyde => NADH + 2 H+ + Perillic acid  (cytosol)

Phenylpropanoid biosynthesis
1. S-adenosyl-L-methionine:caffeoyl-CoA 3-O-methyltransferase, EC 2.1.1.104
   S-Adenosyl-L-methionine + 5-Hydroxyferuloyl-CoA <=> S-Adenosyl-homocysteine + H+ + Sinapoyl-CoA  (cytosol)

Biosynthesis of ansamycins
1. sedoheptulose-7-phosphate:D-glyceraldehyde-3-phosphate, EC 2.2.1.1
   ribose-5-phosphate + Aminofructose 6-phosphate => Sedoheptulose7-phosphate + Iminoerythrose 4-phosphate  (cytosol)

Naphthalene degradation
1. alcohol:NAD+ oxidoreductase, EC 1.1.1.1
   NADH + H+ + 1-Naphthaldehyde => NAD + 1-Naphthalenemethanol  (cytosol)
2. alcohol:NAD+ oxidoreductase, EC 1.1.1.1
   NADH + H+ + 2-Naphthaldehyde => NAD + (2-Naphthyl)methanol  (cytosol)

Caprolactam degradation
1. dicarboxylate acyl-coa dehydrogenase (c6:0), EC 1.3.99.-
   FADH2 + 5-Carboxy-2-pentenoyl-CoA => FAD + Adipyl-CoA  (cytosol)

adenosylcobalamin biosynthesis II (aerobic)
1. S-adenosyl-L-methionine:precorrin-1 C-methyltransferase, EC 2.1.1.107
   S-Adenosyl-homocysteine + H+ + Precorrin 2 => S-Adenosyl-L-methionine + Precorrin 1  (cytosol)
2. S-adenosyl-L-methionine:uroporphyrinogen-III C-methyltransferase, EC 2.1.1.107
   S-Adenosyl-homocysteine + H+ + Precorrin 1 => S-Adenosyl-L-methionine + UroporphyrinogenIII  (cytosol)

glycine betaine biosynthesis IV (from glycine)
1. S-adenosyl-L-methionine:sarcosine N-methyltransferase, EC 2.1.1.156, 2.1.1.157
   S-Adenosyl-L-methionine + Sarcosine => S-Adenosyl-homocysteine + H+ + Dimethylglycine  (cytosol)
2. S-adenosyl-L-methionine:N,N-dimethylglycine N-methyltransferase, EC 2.1.1.157
   S-Adenosyl-homocysteine + H+ + BET => S-Adenosyl-L-methionine + Dimethylglycine  (cytosol)

superpathway of L-arginine and L-ornithine degradation
1. rxn05118, EC 2.6.1.82
   4-Aminobutanal => H2O + 1-Pyrroline  (cytosol)

long-chain fatty acid activation
1. fatty-acid--CoA ligase (tetradecanoate), EC 6.2.1.3
   ATP + CoA + H+ + Myristic acid => PPi + AMP + Myristoyl-CoA  (cytosol)

N-Glycan biosynthesis
1. GDPmannose:dolichyl-phosphate O-beta-D-mannosyltransferase, EC 2.4.1.83
   GDP-mannose + Dolichyl phosphate <=> GDP + Dolichyl phosphate D-mannose  (cytosol)

Ether lipid metabolism
1. Acetyl-CoA:1-alkyl-sn-glycero-3-phosphate 2-O-acetyltransferase, EC 2.3.1.51
   Acyl-CoA + 1-Alkyl-sn-glycero-3-phosphate => CoA + 2-Acyl-1-alkyl-sn-glycero-3-phosphate  (cytosol)

Glycosphingolipid biosynthesis - ganglio series
1. N-Acetyl-D-galactosaminyl-(N-acetylneuraminyl)-D-galactosyl-D-, EC 3.2.1.52
   H2O + GM2 => N-Acetyl-D-chondrosamine + GM3  (cytosol)

Penicillin and cephalosporin biosynthesis
1. Penicillin hydrolase, EC 3.5.2.6
   H2O + Penam => H+ + Penicilloic acid  (cytosol)

hypusine biosynthesis
1. rxn07308, EC 2.5.1.46
   NADH + 2 H+ + Dehydrospermidine => NAD + Spermidine  (cytosol)

UREA CYCLE
1. rxn07456, EC 6.3.5.5
   2 ATP + NH3 + H2CO3 => 2 ADP + Phosphate + H+ + Carbamoylphosphate  (cytosol)

vancomycin resistance I
1. D-Ala-D-Ala dipeptidase, EC 3.4.13.22, 3.4.17.14
   H2O + Ala-Ala <=> 2 D-Alanine  (cytosol)

Lipoic acid metabolism
1. ATP:lipoate adenylyltransferase, EC 2.7.7.63
   ATP + H+ + Lipoate <=> PPi + Lipoyl-AMP  (cytosol)
2. rxn07585, EC 2.7.7.63
   Lipoyl-AMP + Apoprotein => AMP + H+ + Protein N6-(lipoyl)lysine  (cytosol)

heptadecane biosynthesis
1. acyl-[acyl-carrier-protein] synthetase  (n-C18:0), EC 6.2.1.20
   ATP + H+ + ocdca + ACP <=> PPi + AMP + Octadecanoyl-ACP  (cytosol)

9-decynoate biosynthesis
1. acyl-[acyl-carrier-protein] synthetase  (n-C10:0), EC 6.2.1.20
   ATP + H+ + Decanoate + ACP <=> PPi + AMP + Decanoyl-ACP  (cytosol)

superpathway of cytosolic glycolysis (plants), pyruvate dehydrogenase and TCA cycle
1. 2-Oxogluterate dehydrogenase, EC 1.2.4.2, 1.8.1.4, 2.3.1.61
   NAD + CoA + 2-Oxoglutarate => NADH + CO2 + Succinyl-CoA  (cytosol)

superpathway of fatty acid biosynthesis II (plant)
1. enoyl-[acyl-carrier-protein] reductase (NADH) (n-C16:0), EC 1.3.1.9
   NADH + H+ + (2E)-Hexadecenoyl-[acp] => NAD + Palmitoyl-ACP  (cytosol)
2. fatty-acyl-ACP hydrolase, EC 3.1.2.14
   H2O + Palmitoyl-ACP => H+ + Palmitate + ACP  (cytosol)

superpathway of phospholipid biosynthesis I (bacteria)
1. stearoyl-glycerol-3-phosphate O-acyltransferase, EC 2.3.1.15
   Glycerol-3-phosphate + strcoa => CoA + 1-octadecanoyl-sn-glycerol 3-phosphate  (cytosol)

sulfide oxidation III (persulfide dioxygenase)
1. S-sulfanylglutathione:oxygen oxidoreductase, EC 1.13.11.18
   H2O + O2 + S-Sulfanylglutathione => GSH + Sulfite  (cytosol)

ATP biosynthesis
1. ATP synthase (four protons for one ATP) (periplasm), EC 3.6.3.14, 7.1.2.2
   ADP [cytosol] + Phosphate [cytosol] + 4 H+ [extracellularC] => H2O [cytosol] + ATP [cytosol] + 3 H+ [cytosol]

L-leucine degradation I
1. 4-Methyl-2-oxopentanoate:NAD+ oxidoreductase, EC 1.2.1.25
   ADP + Phosphate + Isovaleryl-CoA => ATP + CoA + Isovaleric acid  (cytosol)